Pathway: RNA polymerase - Gardnerella piotii
KEGG pathway gpt03020
Organism: Gardnerella piotii (Prokaryotes > Bacteria > Actinomycetota > Gardnerella)
Projected from a reference pathway through KEGG orthologs, so not all of it need apply to this organism.
Only part of this genome's gene assignments is listed here.
Class: Genetic Information Processing > Transcription

## Genes
* rpoB (K9E43_02225): DNA-directed RNA polymerase subunit beta [K03043; EC 2.7.7.6]
* rpoZ (K9E43_06080): DNA-directed RNA polymerase subunit omega [K03060; EC 2.7.7.6]
